Protein modification > phosphorylation > TKL protein kinase superfamily > receptor-like protein kinase (RLCK-XIII)
Gossypium hirsutum, MapMan bin assignment (PLAZA 5.0)

Identifier: 18.4.1.43
Parent bin: Protein modification > phosphorylation > TKL protein kinase superfamily

Genes assigned to this bin (5):
Gohir.A11G017200, Gohir.A12G244100, Gohir.D08G118200, Gohir.D11G017000, Gohir.D12G245000
